A KEGG organism pathway
Organism: Cryptococcus gattii (Eukaryotes > Fungi > Basidiomycetes > Tremellomycetes)
Genes are placed on KEGG's reference pathway by orthology. The organism may not use every step.

Genes:
CGB_B3800W: ubiquitin-carboxy extension protein fusion [K02927]
CGB_D5610C: ribosomal chaperone [K02977]
CGB_B1450C: ubiquitin activating enzyme [K03178; EC 6.2.1.45]
CGB_N1110W: SUMO activating enzyme [K10684; EC 6.2.1.45]
CGB_F5510C: ubiquitin activating enzyme E1 [K10685; EC 6.2.1.45]
CGB_C3070C: NEDD8 activating enzyme [K10686; EC 6.2.1.64]
CGB_A9410W: ubiquitin-conjugating enzyme E2-17 kDa [K10573; EC 2.3.2.23]
CGB_F3010W: ubiquitin-conjugating enzyme E2-16 kDa [K06689; EC 2.3.2.23]
CGB_F0550W: ubiquitin conjugating enzyme [K10575; EC 2.3.2.23]
CGB_E3710W: ubiquitin conjugating enzyme [K04555; EC 2.3.2.23]
CGB_D9290W: ubiquitin-conjugating enzyme [K10576; EC 2.3.2.23]
CGB_H3230W: ubiquitin-conjugating enzyme [K10577]
CGB_E4270W: ubiquitin conjugating enzyme [K10578; EC 2.3.2.23]
CGB_F3660C: ubiquitin-conjugating enzyme E2-28.4KD [K04554; EC 2.3.2.23]
CGB_C7480C: ubiquitin-conjugating enzyme E2-24 kDa [K04649; EC 2.3.2.23]
CGB_D8540C: E2 ubiquitin-conjugating enzyme [K10579; EC 2.3.2.34]
CGB_E5170C: hypothetical protein [K10580; EC 2.3.2.23]
CGB_F5070W: hypothetical protein [K10581; EC 2.3.2.24]
CGB_D6710W: hypothetical protein [K10583; EC 2.3.2.23]
CGB_E5520C: hypothetical protein [K10688; EC 2.3.2.23, 2.3.2.25]
CGB_D8010W: hypothetical protein [K10589; EC 2.3.2.26]
CGB_D6390W: ubiquitin fusion degradation protein [K10590; EC 2.3.2.26]
CGB_H0270C: ubiquitin-protein ligase [K10591; EC 2.3.2.26]
CGB_H1790W: ubiquitin-protein ligase [K10592; EC 2.3.2.26]
ubiquitin chain assembly factor (CGB_D3030C): Ufd2p [K10597; EC 2.3.2.27]
CGB_D9590W: hypothetical protein [K10598; EC 5.2.1.8]
CGB_C3450C: nuclear matrix protein NMP200 [K10599; EC 2.3.2.27]
CGB_M3310C: chromosome condensation-related protein [K04706; EC 2.3.2.-]
CGB_L1340W: hypothetical protein [K10601; EC 2.3.2.27]
CGB_A3220W: ubiquitin-protein ligase [K03868; EC 2.3.2.32]
cullin (CGB_N1540W): Cdc53p [K03347]
CGB_A9450C: ubiquitin-protein ligase [K03094]
CGB_N1480C: F-box and WD40 domain protein [K03362]
CGB_A7520W: ubiquitin-protein ligase [K03361]
CGB_I4340C: F-box/WD-repeat protein 7 [K03361]
F-box protein (CGB_F4020C): Met30p [K10259]
CGB_I4220C: ubiquitin-protein ligase [K03360]
CGB_B3080W: transcriptional elongation regulator [K03872]
CGB_G0120W: ubiquitin-protein ligase [K03869]
CGB_G0470C: ubiquitin-protein ligase [K10609]
CGB_G1120W: hypothetical protein [K10610]
CGB_A4310C: ubiquitin-protein ligase [K03358]
CGB_N3430C: ubiquitin-protein ligase [K03349]
CGB_H5680W: activator of the anaphase-promoting complex/cyclosome (APC/C); Cdh1p [K03363]
CGB_G1290C: APC/C activator protein CDC20 (Cell division control protein 20) [K03364]
CGB_E4590C: negative regulator of mitosis [K03348]
CGB_B3520W: ubiquitin-protein ligase [K03350]
CGB_C2270W: hypothetical protein [K03352]
CGB_E5110C: cell division control protein 16 [K03353]
CGB_C8300W: cell division control protein 23 [K03355]
CGB_F3450W: hypothetical protein [K03357]

This pathway is Ubiquitin mediated proteolysis - Cryptococcus gattii.
KEGG pathway cgi04120
Class: Genetic Information Processing > Folding, sorting and degradation

Protein ubiquitination plays an important role in eukaryotic cellular processes. It mainly functions as a signal for 26S proteasome dependent protein degradation. The addition of ubiquitin to proteins being degraded is performed by a reaction cascade consisting of three enzymes, named E1 (ubiquitin activating enzyme), E2 (ubiquitin conjugating enzyme), and E3 (ubiquitin ligase). Each E3 has specificity to its substrate, or proteins to be targeted by ubiquitination. Many E3s are discovered in eukaryotes and they are classified into four types: HECT type, U-box type, single RING-finger type, and multi-subunit RING-finger type. Multi-subunit RING-finger E3s are exemplified by cullin-Rbx E3s and APC/C. They consist of a RING-finger-containing subunit (RBX1 or RBX2) that functions to bind E2s, a scaffold-like cullin molecule, adaptor proteins, and a target recognizing subunit that binds substrates.
